L-leucine biosynthesis in Alkalitalea saponilacus

Class: Amino-acid biosynthesis. Proteins placed by automatic annotation (unreviewed entries).

Sub-pathway: L-leucine from 3-methyl-2-oxobutanoate
Step 1 of 4: 2-isopropylmalate synthase (EC 2.3.3.13). Genes: leuA (SAMN03080601_03171, A0A1T5HT93)
  3-methyl-2-oxobutanoate + acetyl-CoA + H2O = (2S)-2-isopropylmalate + CoA + H(+) [RHEA:21524]
Step 2 of 4: 3-isopropylmalate dehydratase (EC 4.2.1.33). Genes: leuD (SAMN03080601_03173, A0A1T5HT64), leuC (SAMN03080601_03172, A0A1T5HT89)
  (2R,3S)-3-isopropylmalate = (2S)-2-isopropylmalate [RHEA:32287]
Step 3 of 4: 3-isopropylmalate dehydrogenase (EC 1.1.1.85). Genes: leuB (SAMN03080601_03175, A0A1T5HTS4)
  (2R,3S)-3-isopropylmalate + NAD(+) = 4-methyl-2-oxopentanoate + CO2 + NADH [RHEA:32271]
Step 4 of 4: branched-chain-amino-acid transaminase (EC 2.6.1.42). Genes: SAMN03080601_01186 (A0A1T5E174)
  L-isoleucine + 2-oxoglutarate = (S)-3-methyl-2-oxopentanoate + L-glutamate [RHEA:24801]
  L-valine + 2-oxoglutarate = 3-methyl-2-oxobutanoate + L-glutamate [RHEA:24813]
  L-leucine + 2-oxoglutarate = 4-methyl-2-oxopentanoate + L-glutamate [RHEA:18321]
